Glycogen biosynthesis in Geodermatophilus saharensis

Class: Glycan biosynthesis. Proteins placed by automatic annotation (unreviewed entries).

Member: glucose-1-phosphate adenylyltransferase (EC 2.7.7.27). Genes: glgC (SAMN04488107_2906, A0A239F900)
  alpha-D-glucose 1-phosphate + ATP + H(+) = ADP-alpha-D-glucose + diphosphate [RHEA:12120]
Member: maltokinase (EC 2.7.1.175). Genes: SAMN04488107_0681 (A0A239AA62)
  D-maltose + ATP = alpha-maltose 1-phosphate + ADP + H(+) [RHEA:31915]
Other members. Genes: glgB (SAMN04488107_0680, A0A239AB20)
